One subsystem of EMBL GEMs Petrotoga mobilis SJ95, a genome-scale metabolic model of Petrotoga mobilis SJ95: 3 reactions and 8 genes.
The model file names no subsystems; reactions are grouped by the subsystem or pathway that their identifiers have in BiGG, VMH, KEGG or MetaCyc, so a group may be only a fragment of its pathway.

1. L-asparagine transport via ABC system
   ATP [cytosol] + H2O [cytosol] + L-Asparagine [extracellular space] -> ADP [cytosol] + L-Asparagine [cytosol] + H+ [cytosol] + Phosphate [cytosol]

2. Raffinose transport via ABC system (import)
   ATP [cytosol] + H2O [cytosol] + Raffinose [extracellular space] -> ADP [cytosol] + H+ [cytosol] + Phosphate [cytosol] + Raffinose [cytosol]
   Genes: WP_012209238.1 and WP_012209240.1 and WP_081429310.1

3. L-threonine transport via ABC system
   ATP [cytosol] + H2O [cytosol] + L-Threonine [extracellular space] -> ADP [cytosol] + H+ [cytosol] + Phosphate [cytosol] + L-Threonine [cytosol]
   Genes: WP_012208116.1 and WP_012208117.1 and WP_012208118.1 and WP_012208119.1 and WP_012208120.1

Subsystem: ATP-driven transport